One subsystem of EMBL GEMs Desulfovibrio alcoholivorans DSM 5433, a genome-scale metabolic model of Desulfovibrio alcoholivorans DSM 5433: 18 reactions and 30 genes.
The model file names no subsystems; reactions are grouped by the subsystem or pathway that their identifiers have in BiGG, VMH, KEGG or MetaCyc, so a group may be only a fragment of its pathway.

reaction | equation | compartment | EC | gene rule | PMID
Enolase | D-Glycerate 2-phosphate ⇌ H2O + Phosphoenolpyruvate | cytosol | 4.2.1.11 | WP_029460326.1 | -
Pyruvate kinase | ADP + H+ + Phosphoenolpyruvate → ATP + Pyruvate | cytosol | 2.7.1.40 | WP_029457519.1 or WP_029460443.1 | -
Phosphoenolpyruvate synthase | ATP + H2O + Pyruvate → AMP + 2 H+ + Phosphoenolpyruvate + Phosphate | cytosol | 2.7.9.2 | WP_029459176.1 or WP_029461013.1 | -
Fructose-bisphosphate aldolase | D-Fructose 1,6-bisphosphate ⇌ Dihydroxyacetone phosphate + Glyceraldehyde 3-phosphate | cytosol | 4.1.2.13 | WP_029456944.1 or WP_029457053.1 or WP_029459885.1 | -
Triose-phosphate isomerase | Dihydroxyacetone phosphate ⇌ Glyceraldehyde 3-phosphate | cytosol | 5.3.1.1 | WP_029461157.1 or WP_029461158.1 | -
Glyceraldehyde-3-phosphate dehydrogenase | Glyceraldehyde 3-phosphate + Nicotinamide adenine dinucleotide + Phosphate ⇌ 3-Phospho-D-glyceroyl phosphate + H+ + Nicotinamide adenine dinucleotide - reduced | cytosol | 1.2.1.59 | WP_029457320.1 or WP_029460123.1 | -
Glyceraldehyde-3-phosphate dehydrogenase (NAD(P)+) (phosphorylating) | 3-Phospho-D-glyceroyl phosphate + H+ + Nicotinamide adenine dinucleotide phosphate - reduced → Glyceraldehyde 3-phosphate + Nicotinamide adenine dinucleotide phosphate + Phosphate | cytosol | 1.2.1.59 | WP_029460123.1 | -
Phosphoglycerate kinase | 3-Phospho-D-glycerate + ATP ⇌ 3-Phospho-D-glyceroyl phosphate + ADP | cytosol | 2.7.2.3 | WP_029461158.1 | -
Fructose-bisphosphatase | D-Fructose 1,6-bisphosphate + H2O → D-Fructose 6-phosphate + Phosphate | cytosol | 3.1.3.11 | WP_029458934.1 or WP_029460844.1 | -
Glucose-6-phosphate isomerase | D-Glucose 6-phosphate ⇌ D-Fructose 6-phosphate | cytosol | 5.3.1.9 | WP_029458527.1 | -
Glycine-cleavage complex | Nicotinamide adenine dinucleotide + Dihydrolipolprotein → H+ + Nicotinamide adenine dinucleotide - reduced + Lipoylprotein | cytosol | 1.8.1.4 | WP_029457970.1 | -
Hexokinase (D-glucose:ATP) | ATP + D-Glucose → ADP + D-Glucose 6-phosphate + H+ | cytosol | 2.7.1.2 | WP_052359943.1 | -
Phosphoglycerate mutase | D-Glycerate 2-phosphate ⇌ 3-Phospho-D-glycerate | cytosol | 5.4.2.12 | WP_029457417.1 or WP_029458314.1 or WP_029458628.1 or WP_029459503.1 or WP_029459796.1 or WP_029460781.1 | -
1,4-alpha-glucan branching enzyme (glycogen -> bglycogen) | Glycogen → Branching glycogen | cytosol | 2.4.1.18 | WP_029456771.1 | -
Glycogen phosphorylase | Branching glycogen + Phosphate → D-Glucose 1-phosphate | cytosol | 2.4.1.1 | WP_029456706.1 or WP_029460966.1 | -
Glucose-1-phosphate adenylyltransferase | ATP + D-Glucose 1-phosphate + H+ → ADPglucose + Diphosphate | cytosol | 2.7.7.27 | WP_029458723.1 | -
Glycogen synthase (ADPGlc) | ADPglucose → ADP + Glycogen + H+ | cytosol | 2.4.1.21 | WP_029456875.1 or WP_029458536.1 | -
Glycogen phosphorylase | Glycogen + Phosphate → D-Glucose 1-phosphate | cytosol | - | WP_029456706.1 or WP_029456771.1 or WP_029457070.1 or WP_029460966.1 | -

Subsystem: Glycolysis / Gluconeogenesis